Type V secretion system in Phenylobacterium zucineum HLK1

Genome GCF_000017265.1 (Alphaproteobacteria); 2 of 4 orthologous groups present.

- FhaC, Two-partner (type Vb) secretion system  protein, HlyB/FhaC/ShlB/HecB family (COG2831): PHZ_RS12170 (WP_041373479.1, 516 aa)
- TamB, Autotransporter translocation and assembly protein TamB (COG2911): PHZ_RS07740 (WP_012521966.1, 1386 aa)
Not found in this genome: Hia (COG5295), EstA (COG5571)
